Organism: Nocardia bhagyanarayanae. Proteins placed by automatic annotation (unreviewed entries).

Sub-pathway: malonyl-CoA from acetyl-CoA
Step 1 of 1: biotin carboxylase (EC 6.3.4.14). Genes: FB390_4468 (A0A543FG68), FB390_4778 (A0A543FGU2)
  N(6)-biotinyl-L-lysyl-[protein] + hydrogencarbonate + ATP = N(6)-carboxybiotinyl-L-lysyl-[protein] + ADP + phosphate + H(+) [RHEA:13501]
Step 1 of 1: acetyl-CoA carboxytransferase (EC 2.1.3.15). Genes: accA (FB390_4469, A0A543FG85)
  N(6)-carboxybiotinyl-L-lysyl-[protein] + acetyl-CoA = N(6)-biotinyl-L-lysyl-[protein] + malonyl-CoA [RHEA:54728]

Pathway: malonyl-CoA biosynthesis (lipid metabolism) in Nocardia bhagyanarayanae.
